A KEGG organism pathway
Organism: Methanothermococcus jasoni (Prokaryotes > Archaea > Methanobacteriota > Methanothermococcus)
The steps and any description are KEGG's general ones. This genome's genes are matched to them by orthology.
Only part of this genome's gene assignments is listed here.

## Genes
* Mjas_01865: proliferating cell nuclear antigen [K04802]

This pathway is Nucleotide excision repair - Methanothermococcus jasoni.
KEGG pathway meax03420
Class: Genetic Information Processing > Replication and repair
